# Glycine, serine and threonine metabolism - Paenibacillus kribbensis
KEGG pathway pkb00260
Organism: Paenibacillus kribbensis (Prokaryotes > Bacteria > Bacilli > Paenibacillus)
Projected from a reference pathway through KEGG orthologs, so not all of it need apply to this organism.
Class: Metabolism > Amino acid metabolism

Threonine biosynthesis, aspartate => homoserine => threonine (module M00018, complete in this genome):
Step 1: L-Aspartate => 4-Phospho-L-aspartate. ATP + L-Aspartate <=> ADP + 4-Phospho-L-aspartate (R00480, EC 2.7.2.4). Catalysed by aspartate kinase: B4V02_09970, B4V02_15055.
Step 2: 4-Phospho-L-aspartate => L-Aspartate 4-semialdehyde. L-Aspartate 4-semialdehyde + Orthophosphate + NADP+ <=> 4-Phospho-L-aspartate + NADPH + H+ (R02291, EC 1.2.1.11). Catalysed by aspartate-semialdehyde dehydrogenase: B4V02_15060.
Step 3: L-Aspartate 4-semialdehyde <=> L-Homoserine. L-Homoserine + NAD+ <=> L-Aspartate 4-semialdehyde + NADH + H+ (R01773, EC 1.1.1.3). Catalysed by homoserine dehydrogenase: B4V02_06070. Alternatively: L-Homoserine + NADP+ <=> L-Aspartate 4-semialdehyde + NADPH + H+ (R01775, EC 1.1.1.3). Catalysed by homoserine dehydrogenase: B4V02_06070.
Step 4: L-Homoserine => O-Phospho-L-homoserine. ATP + L-Homoserine <=> ADP + O-Phospho-L-homoserine (R01771, EC 2.7.1.39). Catalysed by homoserine kinase: B4V02_06075; homoserine kinase type II: B4V02_07575.
Step 5: O-Phospho-L-homoserine => L-Threonine. O-Phospho-L-homoserine + H2O <=> L-Threonine + Orthophosphate (R01466, EC 4.2.3.1). Catalysed by threonine synthase: B4V02_07320.

Serine biosynthesis, glycerate-3P => serine (module M00020, complete in this genome):
Step 1: 3-Phospho-D-glycerate <=> 3-Phosphonooxypyruvate. 3-Phospho-D-glycerate + NAD+ <=> 3-Phosphonooxypyruvate + NADH + H+ (R01513, EC 1.1.1.95). Catalysed by D-3-phosphoglycerate dehydrogenase / 2-oxoglutarate reductase: B4V02_10340.
Step 2: 3-Phosphonooxypyruvate <=> O-Phospho-L-serine. O-Phospho-L-serine + 2-Oxoglutarate <=> 3-Phosphonooxypyruvate + L-Glutamate (R04173, EC 2.6.1.52). Catalysed by phosphoserine aminotransferase: B4V02_17535.
Step 3: O-Phospho-L-serine => L-Serine. O-Phospho-L-serine + H2O <=> L-Serine + Orthophosphate (R00582, EC 3.1.3.3). Catalysed by phosphoserine phosphatase: B4V02_11340.

Glycine cleavage system (module M00621, complete in this genome):
Step 1: Glycine + Lipoylprotein <=> [Protein]-S8-aminomethyldihydrolipoyllysine + CO2 (R03425, EC 1.4.4.2). Catalysed by glycine cleavage system P protein (glycine dehydrogenase) subunit 1: B4V02_06695; glycine cleavage system P protein (glycine dehydrogenase) subunit 2: B4V02_06690.
Step 2: [Protein]-S8-aminomethyldihydrolipoyllysine + Tetrahydrofolate <=> Dihydrolipoylprotein + 5,10-Methylenetetrahydrofolate + Ammonia (R04125, EC 2.1.2.10). Catalysed by glycine cleavage system T protein (aminomethyltransferase): B4V02_06700.
Step 3: Dihydrolipoylprotein => Lipoylprotein. Dihydrolipoylprotein + NAD+ <=> Lipoylprotein + NADH + H+ (R03815, EC 1.8.1.4). Catalysed by dihydrolipoyl dehydrogenase: B4V02_10135, B4V02_16840, B4V02_11520.
Step 4: From the substrate of step 2: Glycine + Tetrahydrofolate => Ammonia + 5,10-Methylenetetrahydrofolate. Glycine + Tetrahydrofolate + NAD+ <=> 5,10-Methylenetetrahydrofolate + Ammonia + CO2 + NADH + H+ (R01221, EC 1.4.1.27). Catalysed by glycine cleavage system P protein (glycine dehydrogenase) subunit 1: B4V02_06695; glycine cleavage system P protein (glycine dehydrogenase) subunit 2: B4V02_06690; dihydrolipoyl dehydrogenase: B4V02_10135, B4V02_16840, B4V02_11520; glycine cleavage system T protein (aminomethyltransferase): B4V02_06700; glycine cleavage system H protein: B4V02_06705.

Further reactions:
* L-Aspartate 4-semialdehyde => L-2,4-Diaminobutanoate. L-Glutamate + L-Aspartate 4-semialdehyde <=> 2-Oxoglutarate + L-2,4-Diaminobutanoate (R06977, EC 2.6.1.76). Catalysed by diaminobutyrate-2-oxoglutarate transaminase: B4V02_14055, B4V02_13330.
* Glycine <=> L-Serine. 5,10-Methylenetetrahydrofolate + Glycine + H2O <=> Tetrahydrofolate + L-Serine (R00945, EC 2.1.2.1). Catalysed by glycine hydroxymethyltransferase: B4V02_01960.
* L-Serine => Pyruvate. L-Serine <=> Pyruvate + Ammonia (R00220, EC 4.3.1.17, 4.3.1.19). Catalysed by L-serine dehydratase: B4V02_23050, B4V02_23055, B4V02_00445, B4V02_00450; threonine dehydratase: B4V02_21100.
* L-Cystathionine <=> L-Cysteine. L-Cystathionine + H2O <=> L-Cysteine + Ammonia + 2-Oxobutanoate (R01001, EC 4.4.1.1). Catalysed by cystathionine gamma-lyase / homocysteine desulfhydrase: B4V02_14230.
* L-2,4-Diaminobutanoate => 1,3-Diaminopropane. L-2,4-Diaminobutanoate <=> 1,3-Diaminopropane + CO2 (R07650, EC 4.1.1.86). Catalysed by L-2,4-diaminobutyrate decarboxylase: B4V02_13210.
* L-Threonine <=> Glycine. L-Threonine <=> Glycine + Acetaldehyde (R00751, EC 4.1.2.48). Catalysed by threonine aldolase: B4V02_03555.
* Glycine <=> L-Allothreonine. L-Allothreonine <=> Glycine + Acetaldehyde (R06171, EC 4.1.2.48). Catalysed by threonine aldolase: B4V02_03555.
* Glycine => N,N-Dimethylglycine. 2 S-Adenosyl-L-methionine + Glycine <=> 2 S-Adenosyl-L-homocysteine + N,N-Dimethylglycine (R10060, EC 2.1.1.156). Catalysed by glycine/sarcosine N-methyltransferase: B4V02_04440.
* L-Threonine => 2-Oxobutanoate. L-Threonine <=> 2-Oxobutanoate + Ammonia (R00996, EC 4.3.1.19). Catalysed by threonine dehydratase: B4V02_21100.
* L-Serine => Phosphatidylserine. CDP-diacylglycerol + L-Serine <=> CMP + Phosphatidylserine (R01800, EC 2.7.8.8). Catalysed by CDP-diacylglycerol---serine O-phosphatidyltransferase: B4V02_21895, B4V02_02740.
* L-Serine => L-Tryptophan. L-Serine + Indoleglycerol phosphate <=> L-Tryptophan + D-Glyceraldehyde 3-phosphate + H2O (R02722, EC 4.2.1.20). Catalysed by tryptophan synthase alpha chain: B4V02_10555; tryptophan synthase beta chain: B4V02_10550.
* D-Glycerate => 2-Phospho-D-glycerate. D-Glycerate + ATP <=> 2-Phospho-D-glycerate + ADP (R08572, EC 2.7.1.165). Catalysed by glycerate 2-kinase: B4V02_00055.
* 2-Phospho-D-glycerate <=> 3-Phospho-D-glycerate (R01518, EC 5.4.2.11, 5.4.2.12). Catalysed by 2,3-bisphosphoglycerate-dependent phosphoglycerate mutase: gpmA (B4V02_01010); 2,3-bisphosphoglycerate-independent phosphoglycerate mutase: B4V02_24290.

Modules complete in this genome:
* Serine biosynthesis, glycerate-3P => serine (M00020)
* Threonine biosynthesis, aspartate => homoserine => threonine (M00018)
* Glycine cleavage system (M00621)
